# External stimuli response > virus > virus infection > resistance factor (BTR1)

Organism: Anthoceros agrestis
Source: MapMan bin assignment (PLAZA 5.0)

Genes assigned to this bin (1):
- AagrBONN_evm.TU.Sc2ySwM_228.931

Identifier: 26.11.3.2
Parent bin: External stimuli response > virus > virus infection
